SSTR1
Organism: Equus caballus

Ligands in cell-cell communication lists:
1. SST: listed by ConnectomeDB2025; inferred from the human pair; PMID 1346068